CTP biosynthesis via de novo pathway in Megaselia scalaris

Class: Pyrimidine metabolism. Proteins placed by automatic annotation (unreviewed entries).

Sub-pathway: CTP from UDP
Step 2 of 2: CTP synthase (glutamine hydrolyzing) (EC 6.3.4.2). Genes: MESCA012613 (T1H775)
  UTP + L-glutamine + ATP + H2O = CTP + L-glutamate + ADP + phosphate + 2 H(+) [RHEA:26426]
